Protein glycosylation in Propioniciclava tarda

Class: Protein modification. Proteins placed by automatic annotation (unreviewed entries).

Other members. Genes: ET996_07305 (A0A4Q9KKU9)
